(S)-3-hydroxy-3-methylglutaryl-CoA degradation in Arenicella xantha

Class: Metabolic intermediate metabolism. Proteins placed by automatic annotation (unreviewed entries).

Sub-pathway: acetoacetate from (S)-3-hydroxy-3-methylglutaryl-CoA
Step 1 of 1: hydroxymethylglutaryl-CoA lyase (EC 4.1.3.4). Genes: DFR28_101411 (A0A395JRE2)
  (3S)-3-hydroxy-3-methylglutaryl-CoA = acetoacetate + acetyl-CoA [RHEA:24404]
